Photosynthesis > photophosphorylation > photosystem I > PS-I complex > component PsaG
Chenopodium quinoa, MapMan bin assignment (MapMan store resource 546)

Identifier: 1.1.4.2.7
Parent bin: Photosynthesis > photophosphorylation > photosystem I > PS-I complex

Genes assigned to this bin (2):
- aur62018553-ra
- aur62020866-ra
